D-glycero-D-manno-heptose 7-phosphate biosynthesis in Candidatus Thermokryptus mobilis

Class: Carbohydrate biosynthesis. Proteins placed by automatic annotation (unreviewed entries).

Sub-pathway: D-glycero-alpha-D-manno-heptose 7-phosphate and D-glycero-beta-D-manno-heptose 7-phosphate from sedoheptulose 7-phosphate
Step 1 of 1: D-sedoheptulose-7-phosphate isomerase (EC 5.3.1.28). Genes: gmhA (JGI1_01549, A0A0S4N6P3)
  2 D-sedoheptulose 7-phosphate = D-glycero-alpha-D-manno-heptose 7-phosphate + D-glycero-beta-D-manno-heptose 7-phosphate [RHEA:27489]
